A KEGG organism pathway
Organism: Streptomyces albus (Prokaryotes > Bacteria > Actinomycetota > Streptomyces)
Derived from the reference map by orthology, which does not show that the pathway is active here.

[Reaction sequence 1]
Step 1: D-Glucose 1-phosphate => dTDP-glucose. dTTP + D-Glucose 1-phosphate <=> Diphosphate + dTDP-glucose (R02328, EC 2.7.7.24). Catalysed by glucose-1-phosphate thymidylyltransferase: SLNWT_0702, SLNWT_3966, SLNWT_7329.
Step 2: dTDP-glucose => dTDP-4-oxo-6-deoxy-D-glucose. dTDP-glucose <=> dTDP-4-oxo-6-deoxy-D-glucose + H2O (R06513, EC 4.2.1.46). Catalysed by dTDP-glucose 4,6-dehydratase: SLNWT_0678, SLNWT_3967, SLNWT_7328.
Step 3: dTDP-4-oxo-6-deoxy-D-glucose <=> dTDP-4-dehydro-beta-L-rhamnose (R06514, EC 5.1.3.13). Catalysed by dTDP-4-dehydrorhamnose 3,5-epimerase: SLNWT_3968.
Step 4: dTDP-4-dehydro-beta-L-rhamnose => dTDP-L-rhamnose. dTDP-L-rhamnose + NADP+ <=> dTDP-4-dehydro-beta-L-rhamnose + NADPH + H+ (R02777, EC 1.1.1.133). Catalysed by dTDP-4-dehydrorhamnose reductase: SLNWT_0964, SLNWT_5338.

[Reaction sequence 2 (genes listed for only part of it)]
Step 1: dTDP-4-oxo-6-deoxy-D-glucose => dTDP-3,4-dioxo-2,6-dideoxy-D-glucose. dTDP-4-oxo-6-deoxy-D-glucose <=> dTDP-3,4-dioxo-2,6-dideoxy-D-glucose + H2O (R05518, EC 4.2.1.159). Catalysed by dTDP-4-dehydro-6-deoxy-alpha-D-glucopyranose 2,3-dehydratase: SLNWT_0705, SLNWT_7313.
Step 2: dTDP-3,4-dioxo-2,6-dideoxy-D-glucose => dTDP-4-oxo-2,6-dideoxy-D-allose. dTDP-3,4-dioxo-2,6-dideoxy-D-glucose + NADPH + H+ <=> dTDP-4-oxo-2,6-dideoxy-D-allose + NADP+ (R11051, EC 1.1.1.-). Catalysed by NDP-hexose C3-ketoreductase / dTDP-4-oxo-2-deoxy-alpha-D-pentos-2-ene 2,3-reductase: SLNWT_7314.
Step 3: dTDP-4-oxo-2,6-dideoxy-D-allose => dTDP-3-methyl-4-oxo-2,6-dideoxy-D-glucose. Reaction R08933. No gene is listed for this step.
Step 4: dTDP-3-methyl-4-oxo-2,6-dideoxy-D-glucose <=> dTDP-3-methyl-4-oxo-2,6-dideoxy-L-allose (R08934, EC 5.1.3.-). Catalysed by NDP-hexose 5-epimerase: SLNWT_0674.
Step 5: dTDP-3-methyl-4-oxo-2,6-dideoxy-L-allose => dTDP-L-mycarose. Reaction R06436. No gene is listed for this step.

[Reaction sequence 3 (genes listed for only part of it)]
Step 1: dTDP-4-oxo-6-deoxy-D-glucose => dTDP-3,4-dioxo-2,6-dideoxy-D-glucose. Reaction R05518 (SLNWT_0705, SLNWT_7313), as in step 1 of reaction sequence 2.
Step 2: dTDP-3,4-dioxo-2,6-dideoxy-D-glucose => dTDP-4-oxo-2,6-dideoxy-D-glucose. dTDP-3,4-dioxo-2,6-dideoxy-D-glucose + NADPH + H+ <=> dTDP-4-oxo-2,6-dideoxy-D-glucose + NADP+ (R05526, EC 1.1.1.384). Catalysed by dTDP-3,4-didehydro-2,6-dideoxy-alpha-D-glucose 3-reductase: SLNWT_0707.
Step 3: dTDP-4-oxo-2,6-dideoxy-D-glucose => dTDP-4-oxo-2,3,6-trideoxy-D-glucose. dTDP-4-oxo-2,6-dideoxy-D-glucose + Reduced ferredoxin + H+ <=> dTDP-4-oxo-2,3,6-trideoxy-D-glucose + H2O + Oxidized ferredoxin (R08930, EC 4.2.1.164). Catalysed by dTDP-4-dehydro-2,6-dideoxy-D-glucose 3-dehydratase: SLNWT_0672.
Step 4: dTDP-4-oxo-2,3,6-trideoxy-D-glucose => dTDP-4-amino-2,3,4,6-tetradeoxy-D-glucose. Reaction R08931. No gene is listed for this step.
Step 5: dTDP-4-amino-2,3,4,6-tetradeoxy-D-glucose => dTDP-D-forosamine. Reaction R08932. No gene is listed for this step.

[Further reactions]
* dTDP-4-oxo-2-deoxy-alpha-D-pentos-2-ene => dTDP-4-oxo-2-deoxy-beta-L-xylose. dTDP-4-oxo-2-deoxy-alpha-D-pentos-2-ene + NADPH + H+ <=> dTDP-4-oxo-2-deoxy-beta-L-xylose + NADP+ (R11474, EC 1.1.1.-). Catalysed by NDP-hexose C3-ketoreductase / dTDP-4-oxo-2-deoxy-alpha-D-pentos-2-ene 2,3-reductase: SLNWT_7314.
* dTDP-6-deoxy-beta-L-talose <=> dTDP-L-rhamnose (R10279, EC 5.1.3.25). Catalysed by dTDP-L-rhamnose 4-epimerase: SLNWT_3480.

The pathway described above: Polyketide sugar unit biosynthesis - Streptomyces albus
KEGG pathway sals00523
Class: Metabolism > Metabolism of terpenoids and polyketides

[Modules complete in this genome]
* dTDP-L-Rha biosynthesis, Glc-1P => dTDP-L-Rha (M00793)
